MapMan bin: Nucleotide metabolism > pyrimidines > salvage pathway > uridine/cytidine kinase (UCK)
Species: Oryza sativa ssp. indica
Database: MapMan bin assignment (PLAZA 5.0)
Identifier: 6.2.2.1
Parent bin: Nucleotide metabolism > pyrimidines > salvage pathway

Genes assigned to this bin (4):
OsR498G1119763500.01, OsR498G0917768300.01, OsR498G0203396500.01, OsR498G0816513700.01
